Protein neddylation in Erysiphe neolycopersici

Class: Protein modification. Proteins placed by automatic annotation (unreviewed entries).

Other members. Genes: OnM2_033071 (A0A420HY78), OnM2_029030 (A0A420HZT7)
